Menaquinone biosynthesis in Aeromicrobium chenweiae

Class: Quinol/quinone metabolism. Proteins placed by automatic annotation (unreviewed entries).

Sub-pathway: menaquinol from 1,4-dihydroxy-2-naphthoate
Step 1 of 2: 1,4-dihydroxy-2-naphthoate polyprenyltransferase (EC 2.5.1.74). Genes: menA (C3E78_15660, A0A2S0WQ94)
  an all-trans-polyprenyl diphosphate + 1,4-dihydroxy-2-naphthoate + H(+) = a 2-demethylmenaquinol + CO2 + diphosphate [RHEA:26478]
Step 2 of 2: demethylmenaquinone methyltransferase (EC 2.1.1.163). Genes: menG (C3E78_15600, A0A2S0WQ84)
  a 2-demethylmenaquinol + S-adenosyl-L-methionine = a menaquinol + S-adenosyl-L-homocysteine + H(+) [RHEA:42640]

Not placed at a step:
Member: o-succinylbenzoate synthase (EC 4.2.1.113). Genes: menC (C3E78_15640, A0A2S0WQ97)
  (1R,6R)-6-hydroxy-2-succinyl-cyclohexa-2,4-diene-1-carboxylate = 2-succinylbenzoate + H2O [RHEA:10196]
Member: 2-succinyl-5-enolpyruvyl-6-hydroxy-3-cyclohexene-1-carboxylic-acid synthase (EC 2.2.1.9). Genes: menD (C3E78_15635, A0A2S0WQJ3)
  isochorismate + 2-oxoglutarate + H(+) = 5-enolpyruvoyl-6-hydroxy-2-succinyl-cyclohex-3-ene-1-carboxylate + CO2 [RHEA:25593]
Member: 1,4-dihydroxy-2-naphthoyl-CoA synthase (EC 4.1.3.36). Genes: menB (C3E78_00850, A0A2S0WHY0)
  2-succinylbenzoyl-CoA + H(+) = 1,4-dihydroxy-2-naphthoyl-CoA + H2O [RHEA:26562]
Other members. Genes: menC (C3E78_04380, A0A2S0WJQ0)
